Fatty acid beta-oxidation in Urocynchramus pylzowi

Class: Lipid metabolism. Proteins placed by automatic annotation (unreviewed entries).

Member: carnitine O-palmitoyltransferase (EC 2.3.1.21). Genes: Cpt1a (UROPYL_R01939, A0A7K5TDQ3)
  (R)-carnitine + hexadecanoyl-CoA = O-hexadecanoyl-(R)-carnitine + CoA [RHEA:12661]
Member: carnitine O-palmitoyltransferase (EC 2.3.1.21); carnitine O-octanoyltransferase (EC 2.3.1.137). Genes: Cpt2 (UROPYL_R07680, A0A7K5TLY6)
  (R)-carnitine + hexadecanoyl-CoA = O-hexadecanoyl-(R)-carnitine + CoA [RHEA:12661]
  octanoyl-CoA + (R)-carnitine = O-octanoyl-(R)-carnitine + CoA [RHEA:17177]
  4,8-dimethylnonanoyl-CoA + (R)-carnitine = O-4,8-dimethylnonanoyl-(R)-carnitine + CoA [RHEA:44860]
  (5Z)-tetradecenoyl-CoA + (R)-carnitine = O-(5Z)-tetradecenoyl-(R)-carnitine + CoA [RHEA:44852]
  dodecanoyl-CoA + (R)-carnitine = O-dodecanoyl-R-carnitine + CoA [RHEA:40279]
  (R)-carnitine + (9Z)-octadecenoyl-CoA = O-(9Z)-octadecenoyl-(R)-carnitine + CoA [RHEA:44856]
  tetradecanoyl-CoA + (R)-carnitine = O-tetradecanoyl-(R)-carnitine + CoA [RHEA:44832]
  eicosanoyl-CoA + (R)-carnitine = O-eicosanoyl-(R)-carnitine + CoA [RHEA:44844]
  decanoyl-CoA + (R)-carnitine = O-decanoyl-(R)-carnitine + CoA [RHEA:44828]
  (R)-carnitine + octadecanoyl-CoA = O-octadecanoyl-(R)-carnitine + CoA [RHEA:44840]
  (9Z)-tetradecenoyl-CoA + (R)-carnitine = O-(9Z)-tetradecenoyl-(R)-carnitine + CoA [RHEA:44848]
Member: enoyl-CoA hydratase (EC 4.2.1.17); long-chain-3-hydroxyacyl-CoA dehydrogenase (EC 1.1.1.211). Genes: Hadha (UROPYL_R04426, A0A7K5TD75)
  a (3S)-3-hydroxyacyl-CoA = a (2E)-enoyl-CoA + H2O [RHEA:16105]
  a 4-saturated-(3S)-3-hydroxyacyl-CoA = a (3E)-enoyl-CoA + H2O [RHEA:20724]
  (3S)-hydroxyhexadecanoyl-CoA + NAD(+) = 3-oxohexadecanoyl-CoA + NADH + H(+) [RHEA:31159]
  (3S)-hydroxydecanoyl-CoA + NAD(+) = 3-oxodecanoyl-CoA + NADH + H(+) [RHEA:31187]
  (3S)-hydroxyoctanoyl-CoA + NAD(+) = 3-oxooctanoyl-CoA + NADH + H(+) [RHEA:31195]
  (3S)-hydroxyhexadecanoyl-CoA = (2E)-hexadecenoyl-CoA + H2O [RHEA:31163]
  (3S)-hydroxytetradecanoyl-CoA + NAD(+) = 3-oxotetradecanoyl-CoA + NADH + H(+) [RHEA:31167]
  (3S)-3-hydroxydodecanoyl-CoA = (2E)-dodecenoyl-CoA + H2O [RHEA:31075]
  (3S)-3-hydroxydodecanoyl-CoA + NAD(+) = 3-oxododecanoyl-CoA + NADH + H(+) [RHEA:31179]
  (3S)-hydroxyoctanoyl-CoA = (2E)-octenoyl-CoA + H2O [RHEA:31199]
  1'-[1,2-di-(9Z,12Z-octadecadienoyl)-sn-glycero-3-phospho]-3'-[1-(9Z,12Z-octadecadienoyl)-sn-glycero-3-phospho]-glycerol + (9Z,12Z)-octadecadienoyl-CoA = 1',3'-bis-[1,2-di-(9Z,12Z-octadecadienoyl)-sn-glycero-3-phospho]-glycerol + CoA [RHEA:43672]
  1'-[1,2-di-(9Z,12Z-octadecadienoyl)-sn-glycero-3-phospho]-3'-[1-(9Z,12Z-octadecadienoyl)-sn-glycero-3-phospho]-glycerol + hexadecanoyl-CoA = 1'-[1,2-di-(9Z,12Z-octadecadienoyl)-sn-glycero-3-phospho]-3'-[1-(9Z,12Z-octadecadienoyl)-2-hexadecanoyl-sn-glycero-3-phospho]-glycerol + CoA [RHEA:43680]
  a long-chain (3S)-3-hydroxy fatty acyl-CoA + NAD(+) = a long-chain 3-oxo-fatty acyl-CoA + NADH + H(+) [RHEA:52656]
  1'-[1,2-di-(9Z,12Z-octadecadienoyl)-sn-glycero-3-phospho]-3'-[1-(9Z,12Z-octadecadienoyl)-sn-glycero-3-phospho]-glycerol + (9Z)-octadecenoyl-CoA = 1'-[1,2-di-(9Z,12Z-octadecadienoyl)-sn-glycero-3-phospho]-3'-[1-(9Z,12Z-octadecadienoyl)-2-(9Z-octadecenoyl)-sn-glycero-3-phospho]-glycerol + CoA [RHEA:43676]
Member: carnitine O-octanoyltransferase (EC 2.3.1.137). Genes: Crot (UROPYL_R03917, A0A7K5SQ65)
  octanoyl-CoA + (R)-carnitine = O-octanoyl-(R)-carnitine + CoA [RHEA:17177]
  4,8-dimethylnonanoyl-CoA + (R)-carnitine = O-4,8-dimethylnonanoyl-(R)-carnitine + CoA [RHEA:44860]
Other members. Genes: Hsd17b4 (UROPYL_R02671, A0A7K5SN68)
